Pathway: Ascorbate and aldarate metabolism - Battus philenor (pipe-vine swallowtail)
KEGG pathway bphi00053
Organism: Battus philenor (pipe-vine swallowtail) (Eukaryotes > Animals > Insects > Lepidoptera)
The steps and any description are KEGG's general ones. This genome's genes are matched to them by orthology.
Class: Metabolism > Carbohydrate metabolism

Ascorbate biosynthesis, animals, glucose-1P => ascorbate (module M00129, partly present)
Step 1: D-Glucose 1-phosphate => UDP-glucose. UTP + D-Glucose 1-phosphate <=> Diphosphate + UDP-glucose (R00289, EC 2.7.7.9). Catalysed by UTP--glucose-1-phosphate uridylyltransferase: UGP (137920496).
Step 2: UDP-glucose => UDP-glucuronate. UDP-glucose + H2O + 2 NAD+ <=> UDP-glucuronate + 2 NADH + 2 H+ (R00286, EC 1.1.1.22). Catalysed by UDPglucose 6-dehydrogenase: sgl (137926211).
Step 3: UDP-glucuronate <=> beta-D-Glucuronoside. UDP-glucuronate + ROH <=> UDP + beta-D-Glucuronoside (R01383, EC 2.4.1.17). Catalysed by glucuronosyltransferase: Ugt2 (137919731), UGT47A1 (137919836), 137920203, 137920224, 137924492, 137924494, 137924495, 137924496, 137924499, 137924502, 137924503, 137924505, 137924615, 137924628, 137924703, 137924704, 137924705, 137924726, 137926181, 137930246, UGT44A1 (137932090), UGT46A2 (137932684), 137932915, UGT39B1 (137933471).
Step 4: beta-D-Glucuronoside => D-Glucuronate. H2O + beta-D-Glucuronoside <=> D-Glucuronate + Alcohol (R01478, EC 3.2.1.31). Catalysed by beta-glucuronidase: 137933121.
Step 5: D-Glucuronate <=> L-Gulonate. L-Gulonate + NADP+ <=> D-Glucuronate + NADPH + H+ (R01481, EC 1.1.1.2). Catalysed by alcohol dehydrogenase (NADP+): 137919801, 137920079.
Step 6: L-Gulonate <=> L-Gulono-1,4-lactone. L-Gulono-1,4-lactone + H2O <=> L-Gulonate (R02933, EC 3.1.1.17). Catalysed by gluconolactonase: 137920182, 137920248, 137933687.
Step 7: L-Gulono-1,4-lactone => Ascorbate. Reaction R03184 then R00647 or R10053. No gene is listed for this step.

Further reactions
* myo-Inositol => D-Glucuronate. myo-Inositol + Oxygen <=> D-Glucuronate + H2O (R01184, EC 1.13.99.1). Catalysed by inositol oxygenase: 137923981, 137924416, 137924429.
* UDP-glucuronate => D-Glucuronate. UDP-glucuronate + H2O <=> UDP + D-Glucuronate (R08615, EC 2.4.1.17). Catalysed by glucuronosyltransferase: Ugt2, UGT47A1, 137920203, 137920224, 137924492, 137924494, 137924495, 137924496, 137924499, 137924502, 137924503, 137924505, 137924615, 137924628, 137924703, 137924704, 137924705, 137924726, 137926181, 137930246, UGT44A1, UGT46A2, 137932915, UGT39B1.
* D-Glucuronolactone <=> D-Glucarate. D-Glucuronolactone + NAD+ + 2 H2O <=> D-Glucarate + NADH + H+ (R02957, EC 1.2.1.3). Catalysed by aldehyde dehydrogenase (NAD+): Aldh-III (137921272), Aldh (137923438), 137931888, 137932625, 137933039; aldehyde dehydrogenase family 7 member A1: Aldh7A1 (137930269).
* 2,5-Dioxopentanoate <=> 2-Oxoglutarate. 2,5-Dioxopentanoate + NADP+ + H2O <=> 2-Oxoglutarate + NADPH + H+ (R00264, EC 1.2.1.3). Catalysed by aldehyde dehydrogenase (NAD+): Aldh-III, Aldh, 137931888, 137932625, 137933039.
